Glycolysis/gluconeogenesis in Pediococcus acidilactici ERR2221295
Subsystem of AGORA2 Pediococcus acidilactici ERR2221295, a genome-scale metabolic model of Pediococcus acidilactici ERR2221295, version 2.01. It holds 29 reactions and 36 genes.
Reactions are grouped by the subsystem they have in other AGORA2 strains.

1. 6-phospho-beta-glucosidase (6PHBG), EC 3.2.1.86
   Water + Salicin 6-phosphate -> 2-(Hydroxymethyl)phenol + D-Glucose 6-phosphate  (cytoplasm)
   Genes: ERR2221295.contigs.RAST.CDS.1351 or ERR2221295.contigs.RAST.CDS.1167 or ERR2221295.contigs.RAST.CDS.1235 or ERR2221295.contigs.RAST.CDS.238 or ERR2221295.contigs.RAST.CDS.1238 or ERR2221295.contigs.RAST.CDS.1530

2. alpha-D-Glucose 6-phosphate ketol-isomerase (G6PI), EC 5.3.1.9
   D-Glucose 6-phosphate <-> beta-D-glucose 6-phosphate  (cytoplasm)
   Genes: ERR2221295.contigs.RAST.CDS.653

3. beta-D-Glucose 6-phosphate ketol-isomerase (G6PI3), EC 5.3.1.9
   beta-D-glucose 6-phosphate <-> D-Fructose 6-phosphate  (cytoplasm)
   Genes: ERR2221295.contigs.RAST.CDS.653

4. Phosphofructokinase (PFK), EC 2.7.1.11
   ATP + D-Fructose 6-phosphate -> ADP + D-Fructose 1,6-bisphosphate + proton  (cytoplasm)
   Genes: ERR2221295.contigs.RAST.CDS.1495

5. Fructose-Bisphosphate Aldolase (FBA), EC 4.1.2.13
   D-Fructose 1,6-bisphosphate <-> Dihydroxyacetone phosphate + Glyceraldehyde 3-phosphate  (cytoplasm)
   Genes: ERR2221295.contigs.RAST.CDS.655 or ERR2221295.contigs.RAST.CDS.152

6. Triose-Phosphate Isomerase (TPI), EC 5.3.1.1
   Dihydroxyacetone phosphate <-> Glyceraldehyde 3-phosphate  (cytoplasm)
   Genes: ERR2221295.contigs.RAST.CDS.458

7. Glyceraldehyde-3-Phosphate Dehydrogenase (GAPD), EC 1.2.1.12, 1.2.1.59
   Glyceraldehyde 3-phosphate + Nicotinamide adenine dinucleotide + hydrogenphosphate <-> 3-Phospho-D-glyceroyl phosphate + proton + Nicotinamide adenine dinucleotide - reduced  (cytoplasm)
   Genes: ERR2221295.contigs.RAST.CDS.456

8. Acylphosphatase (ACYP), EC 3.6.1.7
   3-Phospho-D-glyceroyl phosphate + Water -> 3-Phospho-D-glycerate + proton + hydrogenphosphate  (cytoplasm)
   Genes: ERR2221295.contigs.RAST.CDS.1791

9. Phosphoglycerate Kinase (PGK), EC 2.7.2.3
   3-Phospho-D-glycerate + ATP <-> 3-Phospho-D-glyceroyl phosphate + ADP  (cytoplasm)
   Genes: ERR2221295.contigs.RAST.CDS.457

10. Phosphoglycerate Mutase (PGM), EC 5.4.2.1, 5.4.2.11, 5.4.2.12
   D-Glycerate 2-phosphate <-> 3-Phospho-D-glycerate  (cytoplasm)
   Genes: ERR2221295.contigs.RAST.CDS.887 or ERR2221295.contigs.RAST.CDS.1086

11. Fructose-Bisphosphatase (FBP), EC 3.1.3.11
   D-Fructose 1,6-bisphosphate + Water -> D-Fructose 6-phosphate + hydrogenphosphate  (cytoplasm)
   Genes: ERR2221295.contigs.RAST.CDS.176

12. Glucose-6-Phosphate Isomerase (PGI), EC 5.3.1.9
   D-Glucose 6-phosphate <-> D-Fructose 6-phosphate  (cytoplasm)
   Genes: ERR2221295.contigs.RAST.CDS.653

13. Phosphoglucomutase (PGMT), EC 5.4.2.2, 5.4.2.5, 5.4.2.8
   D-Glucose 1-phosphate <-> D-Glucose 6-phosphate  (cytoplasm)

14. Salicin 6 phosphate glucohydrolase (6PHBG2), EC 3.2.1.86
   Water + Salicin 6-phosphate -> 2-(Hydroxymethyl)phenol + beta-D-glucose 6-phosphate  (cytoplasm)
   Genes: ERR2221295.contigs.RAST.CDS.1351 or ERR2221295.contigs.RAST.CDS.1167 or ERR2221295.contigs.RAST.CDS.238 or ERR2221295.contigs.RAST.CDS.1235 or ERR2221295.contigs.RAST.CDS.1238 or ERR2221295.contigs.RAST.CDS.1530

15. Arbutin 6-phosphate glucohydrolase (AB6PGH), EC 3.2.1.86
   Arbutin 6-phosphate + Water -> D-Glucose 6-phosphate + Hydroquinone  (cytoplasm)
   Genes: ERR2221295.contigs.RAST.CDS.1167 or ERR2221295.contigs.RAST.CDS.1351 or ERR2221295.contigs.RAST.CDS.238 or ERR2221295.contigs.RAST.CDS.1235 or ERR2221295.contigs.RAST.CDS.1530 or ERR2221295.contigs.RAST.CDS.1238

16. Arbutin 6-phosphate glucohydrolase (AB6PGH2), EC 3.2.1.86
   Arbutin 6-phosphate + Water -> beta-D-glucose 6-phosphate + Hydroquinone  (cytoplasm)
   Genes: ERR2221295.contigs.RAST.CDS.1351 or ERR2221295.contigs.RAST.CDS.1167 or ERR2221295.contigs.RAST.CDS.238 or ERR2221295.contigs.RAST.CDS.1235 or ERR2221295.contigs.RAST.CDS.1238 or ERR2221295.contigs.RAST.CDS.1530

17. alcohol dehydrogenase (ethanol) (ALCD2x), EC 1.1.1.1, 1.1.1.71
   Ethanol + Nicotinamide adenine dinucleotide <-> Acetaldehyde + proton + Nicotinamide adenine dinucleotide - reduced  (cytoplasm)
   Genes: ERR2221295.contigs.RAST.CDS.912 or ERR2221295.contigs.RAST.CDS.1902 or ERR2221295.contigs.RAST.CDS.508 or ERR2221295.contigs.RAST.CDS.518 or ERR2221295.contigs.RAST.CDS.1574

18. 6-phospho-beta-glucosidase (BGLA1), EC 3.2.1.86
   6-Phospho-beta-D-glucosyl-(1,4)-D-glucose + Water -> D-Glucose 6-phosphate + D-glucose  (cytoplasm)
   Genes: ERR2221295.contigs.RAST.CDS.1530 or ERR2221295.contigs.RAST.CDS.1238 or ERR2221295.contigs.RAST.CDS.1235 or ERR2221295.contigs.RAST.CDS.238 or ERR2221295.contigs.RAST.CDS.1351 or ERR2221295.contigs.RAST.CDS.1167

19. aldose 1-epimerase (glucose), reversible (GALM1r), EC 5.1.3.3
   beta D-glucose <-> D-glucose  (cytoplasm)
   Genes: ERR2221295.contigs.RAST.CDS.1144 or ERR2221295.contigs.RAST.CDS.1935 or ERR2221295.contigs.RAST.CDS.1859

20. Hexokinase (D-Glucose:ATP) (HEX1), EC 2.7.1.1, 2.7.1.2
   ATP + D-glucose -> ADP + D-Glucose 6-phosphate + proton  (cytoplasm)
   Genes: ERR2221295.contigs.RAST.CDS.1776

21. Enolase (ENO), EC 4.2.1.11
   D-Glycerate 2-phosphate <-> Water + Phosphoenolpyruvate  (cytoplasm)
   Genes: ERR2221295.contigs.RAST.CDS.1087 or ERR2221295.contigs.RAST.CDS.459

22. Pyruvate Kinase (PYK), EC 2.7.1.40
   ADP + proton + Phosphoenolpyruvate -> ATP + Pyruvate  (cytoplasm)
   Genes: ERR2221295.contigs.RAST.CDS.1496

23. L-Lactate Dehydrogenase (LDH_L), EC 1.1.1.27
   L-lactate + Nicotinamide adenine dinucleotide <-> proton + Nicotinamide adenine dinucleotide - reduced + Pyruvate  (cytoplasm)
   Genes: ERR2221295.contigs.RAST.CDS.109 or ERR2221295.contigs.RAST.CDS.927

24. phosphoenolpyruvate synthase (PPS), EC 2.7.9.2
   ATP + Water + Pyruvate -> AMP + 2 proton + Phosphoenolpyruvate + hydrogenphosphate  (cytoplasm)
   Genes: ERR2221295.contigs.RAST.CDS.561

25. fructose-1-phosphate kinase (FRUK), EC 2.7.1.56
   ATP + D-Fructose 1-phosphate -> ADP + D-Fructose 1,6-bisphosphate + proton  (cytoplasm)
   Genes: (ERR2221295.contigs.RAST.CDS.1399 or ERR2221295.contigs.RAST.CDS.178) and unknown gene

26. ATPD-glucose 6-phosphotransferase (HEXb), EC 2.7.1.1
   ATP + beta D-glucose -> ADP + beta-D-glucose 6-phosphate + proton  (cytoplasm)
   Genes: ERR2221295.contigs.RAST.CDS.1776

27. pyruvate dehydrogenase (dihydrolipoamide) reversible (PDHbr), EC 2.3.1.12
   S-Acetyldihydrolipoamide + Coenzyme A <-> Acetyl-CoA + dihydrolipoamide  (cytoplasm)
   Genes: ERR2221295.contigs.RAST.CDS.1162

28. pyruvate dehydrogenase (dihydrolipoamide dehydrogenase) (PDHc), EC 1.8.1.4
   dihydrolipoamide + Nicotinamide adenine dinucleotide -> proton + lipoamide + Nicotinamide adenine dinucleotide - reduced  (cytoplasm)
   Genes: ERR2221295.contigs.RAST.CDS.1161

29. Phosphofructokinase (PFK_2), EC 2.7.1.11
   ATP + D-Tagatose 6-phosphate -> ADP + proton + D-Tagatose 1,6-biphosphate  (cytoplasm)
   Genes: ((ERR2221295.contigs.RAST.CDS.1399 or ERR2221295.contigs.RAST.CDS.178) and unknown gene) or ERR2221295.contigs.RAST.CDS.1495